Isopentenyl diphosphate biosynthesis via DXP pathway in Limosilactobacillus gastricus DSM 16045

Class: Isoprenoid biosynthesis. Proteins placed by automatic annotation (unreviewed entries).

Sub-pathway: isopentenyl diphosphate from 1-deoxy-D-xylulose 5-phosphate
Step 3 of 6: 4-(cytidine 5'-diphospho)-2-C-methyl-D-erythritol kinase (EC 2.7.1.148). Genes: ispE (FC60_GL000033, A0A0R1VE84)
  4-CDP-2-C-methyl-D-erythritol + ATP = 4-CDP-2-C-methyl-D-erythritol 2-phosphate + ADP + H(+) [RHEA:18437]
